L-cysteine biosynthesis in Phaeobacter gallaeciensis

Class: Amino-acid biosynthesis. Proteins placed by automatic annotation (unreviewed entries).

Sub-pathway: L-cysteine from L-serine
Step 1 of 2: serine O-acetyltransferase (EC 2.3.1.30). Genes: cysE (JL2886_00317, A0A1B0ZM74)
  L-serine + acetyl-CoA = O-acetyl-L-serine + CoA [RHEA:24560]
